Organism: Anncaliia algerae PRA339. Proteins placed by automatic annotation (unreviewed entries).

Sub-pathway: alpha-D-mannose 1-phosphate from D-fructose 6-phosphate
Step 2 of 2: phosphomannomutase (EC 5.4.2.8). Genes: H312_01333 (A0A059F234)
  alpha-D-mannose 1-phosphate = D-mannose 6-phosphate [RHEA:11140]

Pathway: GDP-alpha-D-mannose biosynthesis (nucleotide-sugar biosynthesis) in Anncaliia algerae PRA339.
